Organism: Zea mays Oh7B
Source: MaizeGDB_E2P2_Oh7B E2P2 pathway table (computationally predicted pathway/genome database)

Reactions in order:
1. spermidine + NAD+ => (E)-(4-aminobutylidene)(3-aminopropyl)amine + NADH + H+
   no enzyme is linked to this step in the database
2. (E)-(4-aminobutylidene)(3-aminopropyl)amine + a [deoxyhypusine synthase]-L-lysine => a [deoxyhypusine synthase]-N-(4-aminobutylidene)-lysine + propane-1,3-diamine
   no enzyme is linked to this step in the database
3. a [deoxyhypusine synthase]-N-(4-aminobutylidene)-lysine + an [eIF5A-precursor]-lysine => an [eIF5A-precursor]-N-(4-aminobutylidene)-lysine + a [deoxyhypusine synthase]-L-lysine + H+
   no enzyme is linked to this step in the database
4. an [eIF5A-precursor]-N-(4-aminobutylidene)-lysine + NADH + H+ => an [eIF5A-precursor]-deoxyhypusine + NAD+
   no enzyme is linked to this step in the database
5. an [eIF5A-precursor]-deoxyhypusine + dioxygen + a reduced two electron carrier => an [eIF5A]-hypusine + H2O + an oxidized electron carrier (EC 1.14.99.29)
   enzyme: deoxyhypusine monooxygenase, encoded by Zm00038ab264290

Genes (1): Zm00038ab264290

Pathway name: hypusine biosynthesis

Identifier: PWY-5905
Pathway class: Modification of Amino Acid Within Proteins
Evidence in the reference record: computational

Summary (from the reference record of this pathway):
The eucaryotic translation initiation factor 5A (elF-5A) present in all eucaryotic cells undergo post translational modification to become activate, which then participates in the initiation of protein synthesis. The elF-5A modification involves the addition of a butylamine residue derived from spermidine to a highly conserved lysine in the elF-5A [PMID 11278418]. This results in the formation of an unusual amino acid called hypusine and yields the activated elF-5A. The biosynthesis of hypusine occurs exclusively in this protein by two enzymatic steps, the first being deoxyhypusine synthase and the second being deoxyhypusine hydroxylase [PMID 10542236]. The biosynthesis of hypusine involves two enzymatic steps, the first of these enzymes have been isolated and characterized from several plants and homologue's for the second have been identified in Arabidopsis and Oryza genome sequence, though their isolation has not been done yet. In tomato, the finding that there is an increase in the abundance of DHS mRNA as well as elf5A mRNA senescing flowers and fruits as well as environmentally stressed leaves indicates that this enzyme plays a role in programmed cell death [PMID 11278418]. The antisense suppression of deoxyhypusine synthase in tomato dealys fruit softening and alters growth and development [PMID 15951486]. The biosynthesis of hypusine is found in eukaryotes and the DHS and DOHH enzymes are highly conserved indicating that the fundamental cellular function of elF5A is maintained in mammalian cell proliferation. The strict substrate specificity for hypusine modification provides a window for drug targeting of the enzymes involved in biosynthesis particularly in aberrant cell proliferation [PMID 17476569].
